# Cell cycle organisation > cytokinesis > phragmoplast microtubule organization > microtubule plus-end-tracking protein (EB1)

Organism: Triticum dicoccoides
Source: MapMan bin assignment (PLAZA 5.0)

Genes assigned to this bin (4):
- LOC119270570 (microtubule-associated protein RP/EB family member 1C-like)
- LOC119334869 (microtubule-associated protein RP/EB family member 1C-like)
- LOC119356884 (microtubule-associated protein RP/EB family member 1A-like)
- TRIDC2BG079460

Identifier: 13.4.3.1
Parent bin: Cell cycle organisation > cytokinesis > phragmoplast microtubule organization
